Pathway: Nicotinate and nicotinamide metabolism - Streptomyces genisteinicus
KEGG pathway sgj00760
Organism: Streptomyces genisteinicus (Prokaryotes > Bacteria > Actinomycetota > Streptomyces)
Genes are placed on KEGG's reference pathway by orthology. The organism may not use every step.
Class: Metabolism > Metabolism of cofactors and vitamins

## NAD biosynthesis, aspartate => quinolinate => NAD (module M00115, complete in this genome)
Step 1: L-Aspartate => Iminoaspartate. L-Aspartate + Oxygen <=> Iminoaspartate + Hydrogen peroxide (R00481, EC 1.4.3.16). Catalysed by L-aspartate oxidase: IAG43_17650. Alternatively: L-Aspartate + NAD+ <=> Iminoaspartate + NADH + H+ (R07410, EC 1.4.1.21). Catalysed by aspartate dehydrogenase: IAG43_30210. Alternatively: L-Aspartate + NADP+ <=> Iminoaspartate + NADPH + H+ (R07407, EC 1.4.1.21). Catalysed by aspartate dehydrogenase: IAG43_30210.
Step 2: Iminoaspartate => Quinolinate. Quinolinate + 2 H2O + Orthophosphate <=> Iminoaspartate + Glycerone phosphate (R04292, EC 2.5.1.72). Catalysed by quinolinate synthase: nadA (IAG43_08205).
Step 3: Quinolinate => Nicotinate D-ribonucleotide. Nicotinate D-ribonucleotide + Diphosphate + CO2 <=> Quinolinate + 5-Phospho-alpha-D-ribose 1-diphosphate (R03348, EC 2.4.2.19). Catalysed by nicotinate-nucleotide pyrophosphorylase (carboxylating): IAG43_17655.
Step 4: Nicotinate D-ribonucleotide <=> Deamino-NAD+. ATP + Nicotinate D-ribonucleotide <=> Diphosphate + Deamino-NAD+ (R03005, EC 2.7.7.1, 2.7.7.18). Catalysed by nicotinate-nucleotide adenylyltransferase: IAG43_10155; HTH-type transcriptional regulator, transcriptional repressor of NAD biosynthesis genes: IAG43_06335.
Step 5: Deamino-NAD+ => NAD+. ATP + Deamino-NAD+ + L-Glutamine + H2O <=> AMP + Diphosphate + NAD+ + L-Glutamate (R00257, EC 6.3.5.1). Catalysed by NAD+ synthase (glutamine-hydrolysing): IAG43_08720.

## Further reactions
- Succinate semialdehyde => Succinate. Succinate semialdehyde + NAD+ + H2O <=> Succinate + NADH + H+ (R00713, EC 1.2.1.16). Catalysed by succinate-semialdehyde dehydrogenase / glutarate-semialdehyde dehydrogenase: IAG43_19120, IAG43_02720.
- Succinate semialdehyde => Succinate. Succinate semialdehyde + NADP+ + H2O <=> Succinate + NADPH + H+ (R00714, EC 1.2.1.16, 1.2.1.79). Catalysed by succinate-semialdehyde dehydrogenase / glutarate-semialdehyde dehydrogenase: IAG43_19120, IAG43_02720.
- Nicotinate D-ribonucleotide <=> Nicotinate. Nicotinate D-ribonucleotide + Diphosphate + ADP + Orthophosphate <=> Nicotinate + 5-Phospho-alpha-D-ribose 1-diphosphate + ATP + H2O + H+ (R01724, EC 6.3.4.21). Catalysed by nicotinate phosphoribosyltransferase: IAG43_11660.
- Nicotinate D-ribonucleotide => Nicotinate D-ribonucleoside. Nicotinate D-ribonucleotide + H2O <=> Nicotinate D-ribonucleoside + Orthophosphate (R03346, EC 3.1.3.5). Catalysed by 5'-nucleotidase: IAG43_14460; 5'-nucleotidase: IAG43_11375.
- Nicotinate D-ribonucleoside <=> Nicotinate. Nicotinate D-ribonucleoside + Orthophosphate <=> Nicotinate + alpha-D-Ribose 1-phosphate + H+ (R02295, EC 2.4.2.1). Catalysed by purine-nucleoside phosphorylase: IAG43_19835.
- Deamino-NAD+ => Nicotinate D-ribonucleotide. Deamino-NAD+ + H2O <=> AMP + Nicotinate D-ribonucleotide (R03004, EC 3.6.1.22). Catalysed by NAD+ diphosphatase: nudC (IAG43_21215).
- Nicotinamide => Nicotinate. Nicotinamide + H2O <=> Nicotinate + Ammonia (R01268, EC 3.5.1.19). Catalysed by nicotinamidase/pyrazinamidase: IAG43_11665.
- NAD+ => Nicotinamide D-ribonucleotide. NAD+ + H2O <=> AMP + Nicotinamide D-ribonucleotide (R00103, EC 3.6.1.22). Catalysed by NAD+ diphosphatase: nudC.
- Nicotinamide D-ribonucleotide <=> NAD+. ATP + Nicotinamide D-ribonucleotide <=> Diphosphate + NAD+ (R00137, EC 2.7.7.1, 2.7.7.18). Catalysed by nicotinate-nucleotide adenylyltransferase: IAG43_10155; HTH-type transcriptional regulator, transcriptional repressor of NAD biosynthesis genes: IAG43_06335.
- NAD+ => NADP+. ATP + NAD+ <=> ADP + NADP+ (R00104, EC 2.7.1.23). Catalysed by NAD+ kinase: IAG43_06410.
- NAD+ => Nicotinamide. NAD+ + Histone N6-acetyl-L-lysine + H2O <=> Nicotinamide + Histone-L-lysine + O-Acetyl-ADP-ribose + H+ (R10633, EC 2.3.1.286). Catalysed by NAD-dependent protein deacetylase/lipoamidase: IAG43_27225.
- NAD+ => Nicotinamide. NAD+ + Protein N6-acetyl-L-lysine + H2O <=> Nicotinamide + Protein lysine + O-Acetyl-ADP-ribose + H+ (R10634, EC 2.3.1.286). Catalysed by NAD-dependent protein deacetylase/lipoamidase: IAG43_27225.
- NAD+ <=> NADP+. NADPH + NAD+ + H+ <=> NADP+ + NADH + H+ (R13176, EC 7.1.1.1). Catalysed by proton-translocating NAD(P)+ transhydrogenase subunit alpha: IAG43_28570; proton-translocating NAD(P)+ transhydrogenase subunit beta: pntB (IAG43_28575).
- Nicotinamide D-ribonucleotide => Nicotinate D-ribonucleotide. Nicotinamide D-ribonucleotide + H2O <=> Nicotinate D-ribonucleotide + Ammonia (R02322, EC 3.5.1.42). Catalysed by nicotinamide-nucleotide amidase: IAG43_23740.
- Nicotinamide D-ribonucleotide => Nicotinamide-beta-riboside. Nicotinamide D-ribonucleotide + H2O <=> Nicotinamide-beta-riboside + Orthophosphate (R02323, EC 3.1.3.5). Catalysed by 5'-nucleotidase: IAG43_14460; 5'-nucleotidase: IAG43_11375.
- Nicotinamide-beta-riboside <=> Nicotinamide. Nicotinamide-beta-riboside + Orthophosphate <=> Nicotinamide + alpha-D-Ribose 1-phosphate (R02294, EC 2.4.2.1). Catalysed by purine-nucleoside phosphorylase: IAG43_19835.
- Nicotinamide-beta-riboside => Nicotinamide D-ribonucleotide. ATP + Nicotinamide-beta-riboside <=> ADP + Nicotinamide D-ribonucleotide (R02324, EC 2.7.1.22). Catalysed by HTH-type transcriptional regulator, transcriptional repressor of NAD biosynthesis genes: IAG43_06335.

## Modules complete in this genome
- NAD biosynthesis, aspartate => quinolinate => NAD (M00115)
